Organism: Amnibacterium flavum. Proteins placed by automatic annotation (unreviewed entries).

Other members. Genes: DDQ50_08225 (A0A2V1HMX6)

Pathway: glycosylphosphatidylinositol-anchor biosynthesis (glycolipid biosynthesis) in Amnibacterium flavum.
